L-leucine biosynthesis in Lachnospira pectinoschiza

Class: Amino-acid biosynthesis. Proteins placed by automatic annotation (unreviewed entries).

Sub-pathway: L-leucine from 3-methyl-2-oxobutanoate
Step 1 of 4: 2-isopropylmalate synthase (EC 2.3.3.13). Genes: leuA (SAMN05216544_1157, A0A1G9W2E3)
  3-methyl-2-oxobutanoate + acetyl-CoA + H2O = (2S)-2-isopropylmalate + CoA + H(+) [RHEA:21524]
Step 2 of 4: 3-isopropylmalate dehydratase (EC 4.2.1.33). Genes: leuC (SAMN05216544_1755, A0A1G9YAB8), leuD (SAMN05216544_1756, A0A1G9YBN0)
  (2R,3S)-3-isopropylmalate = (2S)-2-isopropylmalate [RHEA:32287]
Step 3 of 4: 3-isopropylmalate dehydrogenase (EC 1.1.1.85). Genes: leuB (SAMN05216544_2019, A0A1G9Z569)
  (2R,3S)-3-isopropylmalate + NAD(+) = 4-methyl-2-oxopentanoate + CO2 + NADH [RHEA:32271]
Step 4 of 4: branched-chain-amino-acid transaminase (EC 2.6.1.42). Genes: SAMN05216544_1617 (A0A1G9XRT5)
  L-isoleucine + 2-oxoglutarate = (S)-3-methyl-2-oxopentanoate + L-glutamate [RHEA:24801]
  L-leucine + 2-oxoglutarate = 4-methyl-2-oxopentanoate + L-glutamate [RHEA:18321]
  L-valine + 2-oxoglutarate = 3-methyl-2-oxobutanoate + L-glutamate [RHEA:24813]
